Alpha-ribazole biosynthesis in Neobacillus bataviensis

Class: Nucleoside biosynthesis. Proteins placed by automatic annotation (unreviewed entries).

Sub-pathway: alpha-ribazole from 5,6-dimethylbenzimidazole
Step 1 of 2: nicotinate-nucleotide--dimethylbenzimidazole phosphoribosyltransferase (EC 2.4.2.21). Genes: cobT (FB550_10181, A0A561DXG6)
  5,6-dimethylbenzimidazole + nicotinate beta-D-ribonucleotide = alpha-ribazole 5'-phosphate + nicotinate + H(+) [RHEA:11196]
